L-proline biosynthesis in Pontibacter diazotrophicus

Class: Amino-acid biosynthesis. Proteins placed by automatic annotation (unreviewed entries).

Sub-pathway: L-glutamate 5-semialdehyde from L-glutamate
Step 1 of 2: glutamate 5-kinase (EC 2.7.2.11). Genes: proB (DXT99_18765, A0A3D8L831), proB (DXT99_11890, A0A3D8LC08)
  L-glutamate + ATP = L-glutamyl 5-phosphate + ADP [RHEA:14877]
Step 2 of 2: glutamate-5-semialdehyde dehydrogenase (EC 1.2.1.41). Genes: proA (DXT99_11885, A0A3D8LC39)
  L-glutamate 5-semialdehyde + phosphate + NADP(+) = L-glutamyl 5-phosphate + NADPH + H(+) [RHEA:19541]

Sub-pathway: L-proline from L-glutamate 5-semialdehyde
Step 1 of 1: pyrroline-5-carboxylate reductase (EC 1.5.1.2). Genes: proC (DXT99_12385, A0A3D8LBE4), proC (DXT99_11895, A0A3D8LC55)
  L-proline + NADP(+) = (S)-1-pyrroline-5-carboxylate + NADPH + 2 H(+) [RHEA:14109]
  L-proline + NAD(+) = (S)-1-pyrroline-5-carboxylate + NADH + 2 H(+) [RHEA:14105]

Not placed at a step:
Other members. Genes: rocD (DXT99_17795, A0A3D8L8Z3)
